Organism: Gloeocapsopsis dulcis AAB1 = 1H9. Proteins placed by automatic annotation (unreviewed entries).

Member: o-succinylbenzoate synthase (EC 4.2.1.113). Genes: menC (BWI75_07780, A0A6N8FWC2)
  (1R,6R)-6-hydroxy-2-succinyl-cyclohexa-2,4-diene-1-carboxylate = 2-succinylbenzoate + H2O [RHEA:10196]
Member: 2-succinyl-5-enolpyruvyl-6-hydroxy-3-cyclohexene-1-carboxylic-acid synthase (EC 2.2.1.9). Genes: menD (BWI75_15595, A0A6N8FYM5)
  isochorismate + 2-oxoglutarate + H(+) = 5-enolpyruvoyl-6-hydroxy-2-succinyl-cyclohex-3-ene-1-carboxylate + CO2 [RHEA:25593]
Member: 1,4-dihydroxy-2-naphthoyl-CoA hydrolase (EC 3.1.2.28). Genes: BWI75_07790 (A0A6N8FT05)
  1,4-dihydroxy-2-naphthoyl-CoA + H2O = 1,4-dihydroxy-2-naphthoate + CoA + H(+) [RHEA:26309]
Member: 1,4-dihydroxy-2-naphthoyl-CoA synthase (EC 4.1.3.36). Genes: menB (BWI75_15565, A0A6N8G0M7)
  2-succinylbenzoyl-CoA + H(+) = 1,4-dihydroxy-2-naphthoyl-CoA + H2O [RHEA:26562]
Member: demethylphylloquinol methyltransferase (EC 2.1.1.329). Genes: menG (BWI75_06080, A0A6N8FSU1)
  demethylphylloquinol + S-adenosyl-L-methionine = phylloquinol + S-adenosyl-L-homocysteine + H(+) [RHEA:40551]
Member: 2-carboxy-1,4-naphthoquinone phytyltransferase (EC 2.5.1.130). Genes: menA (BWI75_07775, A0A6N8FV94)
  2-carboxy-1,4-naphthoquinone + phytyl diphosphate + H(+) = demethylphylloquinone + CO2 + diphosphate [RHEA:47740]

Pathway: phylloquinone biosynthesis (cofactor biosynthesis) in Gloeocapsopsis dulcis AAB1 = 1H9.
